Protein lipoylation via endogenous pathway in Sousa chinensis

Class: Protein modification. Proteins placed by automatic annotation (unreviewed entries).

Sub-pathway: protein N(6)-(lipoyl)lysine from octanoyl-[acyl-carrier-protein]
Step 1 of 2: lipoyl(octanoyl) transferase (EC 2.3.1.181). Genes: DBR06_SOUSAS27710035 (A0A484GKQ1)
  octanoyl-[ACP] + L-lysyl-[protein] = N(6)-octanoyl-L-lysyl-[protein] + holo-[ACP] + H(+) [RHEA:17665]
